Organism: Populus trichocarpa
Source: MapMan bin assignment (PLAZA 5.0)

Synthase (2):
LOC18094846, LOC18096715

MapMan bin: Amino acid metabolism > biosynthesis > aspartate family > aspartate-derived amino acids > threonine
Identifier: 4.1.2.2.7
Parent bin: Amino acid metabolism > biosynthesis > aspartate family > aspartate-derived amino acids
Child terms with annotated genes: Amino acid metabolism > biosynthesis > aspartate family > aspartate-derived amino acids > threonine > threonine synthase (2)
